DTTP biosynthesis in Lacibacter cauensis

Class: Pyrimidine metabolism. Proteins placed by automatic annotation (unreviewed entries).

Member: thymidylate synthase (EC 2.1.1.45). Genes: thyA (IQ13_2836, A0A562SH75)
  dUMP + (6R)-5,10-methylene-5,6,7,8-tetrahydrofolate = 7,8-dihydrofolate + dTMP [RHEA:12104]
